Gluconeogenesis in Gemmatimonas phototrophica

Class: Carbohydrate biosynthesis. Proteins placed by automatic annotation (unreviewed entries).

Member: pyruvate, water dikinase (EC 2.7.9.2). Genes: GEMMAAP_10515 (A0A143BL17)
  pyruvate + ATP + H2O = phosphoenolpyruvate + AMP + phosphate + 2 H(+) [RHEA:11364]
Member: glucose-6-phosphate isomerase (EC 5.3.1.9). Genes: pgi (GEMMAAP_00480, A0A143BH51)
  alpha-D-glucose 6-phosphate = beta-D-fructose 6-phosphate [RHEA:11816]
Member: triose-phosphate isomerase (EC 5.3.1.1). Genes: tpiA (GEMMAAP_09080, A0A143BKJ3)
  D-glyceraldehyde 3-phosphate = dihydroxyacetone phosphate [RHEA:18585]
Member: phosphoenolpyruvate carboxykinase (ATP) (EC 4.1.1.49). Genes: pckA (GEMMAAP_11310, A0A143BJJ0)
  oxaloacetate + ATP = phosphoenolpyruvate + ADP + CO2 [RHEA:18617]
